Klebsiella variicola subsp. variicola KKP112
============================================

Carbohydrate-active enzymes of this genome, by CAZy family (locus or protein name [GenBank protein]).
Taxonomy ID: 2590157
Lineage: cellular organisms; Bacteria; Pseudomonadati; Pseudomonadota; Gammaproteobacteria; Enterobacterales; Enterobacteriaceae; Klebsiella; Klebsiella pneumoniae complex; Klebsiella variicola
Glycoside Hydrolases (GH) in 26 proteins; GlycosylTransferases (GT) in 27 proteins; Carbohydrate Esterases (CE) in 3 proteins; Carbohydrate-Binding Modules (CBM) in 4 proteins

GH1
  LOF14_16470 [UNA30420.1]
GH3
  LOF14_02060 (NagZ) [UNA31833.1]
GH4
  LOF14_25575 (fragment) [UNA33251.1]
  LOF14_11830 (fragment) [UNA33125.1]
  LOF14_12195 [UNA32904.1]
  LOF14_09790 [UNA32652.1]
GH8
  LOF14_12865 [UNA32983.1]
  LOF14_12905 (BcsZ) [UNA32987.1]
GH13
  LOF14_12625 [UNA32957.1]
  LOF14_24685 [UNA31279.1]
  LOF14_09065 (TreC) [UNA32566.1]
GH19
  LOF14_17855 [UNA30574.1]
GH23
  LOF14_15765 (MltC) [UNA33163.1]
  LOF14_08055 (SltY) [UNA32455.1]
  LOF14_22015 (EmtA) [UNA31015.1]
GH23+CBM50+CBM50
  LOF14_06805 (MltD) [UNA32307.1]
GH31
  LOF14_12185 (YicI) [UNA32902.1]
GH32
  LOF14_05250 [UNA32147.1]
GH37
  LOF14_12965 [UNA32992.1]
GH77
  LOF14_13395 (MalQ) [UNA33036.1]
GH102
  LOF14_16835 (MltA) [UNA30458.1]
GH104
  LOF14_00575 [UNA33286.1]
GH186
  LOF14_02270 (MdoG) [UNA31854.1]
GHnc
  LOF14_12630 [UNA32958.1]
  LOF14_21070 [UNA30912.1]
GT2
  LOF14_12485 (fragment) [UNA33132.1]
  LOF14_12420 [UNA32934.1]
  LOF14_12410 [UNA32933.1]
  LOF14_13080 (ArnC) [UNA33003.1]
  LOF14_09740 (PgaC) [UNA32646.1]
GT4
  LOF14_20415 (fragment) [UNA33198.1]
  LOF14_20410 (fragment) [UNA33197.1]
  LOF14_12425 [UNA32935.1]
  LOF14_20560 [UNA30859.1]
  LOF14_20565 (WbdC) [UNA30860.1]
GT4+GT4
  LOF14_20555 (WbdA) [UNA30858.1]
GT9
  LOF14_01575 [UNA33292.1]
  LOF14_12435 (RfaQ) [UNA32936.1]
  LOF14_12460 (RfaC) [UNA32940.1]
  LOF14_12445 [UNA32937.1]
GT19
  LOF14_06965 (LpxB) [UNA32325.1]
GT26
  LOF14_10840 (RffM) [UNA32754.1]
  LOF14_20445 (fragment) [UNA30842.1]
  LOF14_20440 (fragment) [UNA30841.1]
GT28
  LOF14_07495 (MurG) [UNA32392.1]
GT73
  LOF14_12455 [UNA32939.1]
GT119
  LOF14_07500 (FtsW) [UNA32393.1]
  LOF14_04395 (MrdB) [UNA32059.1]
GT120
  LOF14_10845 (WzyE) [UNA32755.1]
GT121
  LOF14_12450 [UNA32938.1]
GTnc
  LOF14_20435 [UNA30840.1]
  LOF14_20430 (fragment) [UNA30839.1]
CE4
  LOF14_24935 (PuuE) [UNA31303.1]
CE9
  LOF14_04235 (NagA) [UNA32048.1]
CE11
  LOF14_07465 (LpxC) [UNA32387.1]
CBM48+GH13
  LOF14_13330 (GlgX) [UNA33029.1]
CBM50
  LOF14_17155 (NlpD) [UNA30496.1]
  LOF14_16095 [UNA30383.1]